# RNA processing > pre-mRNA splicing > U2-type-intron-specific major spliceosome > U4/U6 small nuclear ribonucleoprotein particle (snRNP) > protein factor (NHP2L1/SNU13)

Organism: Beta vulgaris
Source: MapMan bin assignment (PLAZA 5.0)

Genes assigned to this bin (2):
- EL10Ac8g18640
- EL10Ac9g20982

Identifier: 16.2.1.3.4
Parent bin: RNA processing > pre-mRNA splicing > U2-type-intron-specific major spliceosome > U4/U6 small nuclear ribonucleoprotein particle (snRNP)
